MapMan bin: Carbohydrate metabolism > nucleotide sugar biosynthesis > UDP-D-glucuronic acid biosynthesis > myo-inositol oxidation pathway (MIOP) > D-glucuronic acid kinase
Species: Triticum aestivum
Database: MapMan bin assignment (PLAZA 5.0)
Identifier: 3.13.3.2.2
Parent bin: Carbohydrate metabolism > nucleotide sugar biosynthesis > UDP-D-glucuronic acid biosynthesis > myo-inositol oxidation pathway (MIOP)

Genes assigned to this bin (3):
- LOC123135892 (probable glucuronokinase 2)
- TraesCS6A03G0158800
- TraesCS6D03G0144600
